L-leucine biosynthesis in Salipaludibacillus neizhouensis

Class: Amino-acid biosynthesis. Proteins placed by automatic annotation (unreviewed entries).

Sub-pathway: L-leucine from 3-methyl-2-oxobutanoate
Step 1 of 4: 2-isopropylmalate synthase (EC 2.3.3.13). Genes: leuA (CR203_15315, A0A3A9K8F0)
  3-methyl-2-oxobutanoate + acetyl-CoA + H2O = (2S)-2-isopropylmalate + CoA + H(+) [RHEA:21524]
Step 2 of 4: 3-isopropylmalate dehydratase (EC 4.2.1.33). Genes: leuD (CR203_20015, A0A3A9JYP2), leuC (CR203_20020, A0A3A9K2Y4)
  (2R,3S)-3-isopropylmalate = (2S)-2-isopropylmalate [RHEA:32287]
Step 3 of 4: 3-isopropylmalate dehydrogenase (EC 1.1.1.85). Genes: leuB (CR203_20025, A0A3A9JZK2)
  (2R,3S)-3-isopropylmalate + NAD(+) = 4-methyl-2-oxopentanoate + CO2 + NADH [RHEA:32271]
Step 4 of 4: branched-chain-amino-acid transaminase (EC 2.6.1.42). Genes: ilvE (CR203_20050, A0A3A9JXJ4), CR203_04645 (A0A3A9KF79)
  L-leucine + 2-oxoglutarate = 4-methyl-2-oxopentanoate + L-glutamate [RHEA:18321]
  L-isoleucine + 2-oxoglutarate = (S)-3-methyl-2-oxopentanoate + L-glutamate [RHEA:24801]
  L-valine + 2-oxoglutarate = 3-methyl-2-oxobutanoate + L-glutamate [RHEA:24813]
